Urate degradation in Bos mutus

Class: Purine metabolism. Proteins placed by automatic annotation (unreviewed entries).

Sub-pathway: (S)-allantoin from urate
Step 1 of 3: factor independent urate hydroxylase (EC 1.7.3.3). Genes: E5288_WYG002028 (A0A6B0RBD3)
  urate + O2 + H2O = 5-hydroxyisourate + H2O2 [RHEA:21368]
Step 3 of 3: 2-oxo-4-hydroxy-4-carboxy-5-ureidoimidazoline decarboxylase (EC 4.1.1.97). Genes: E5288_WYG016665 (A0A6B0R799)
  5-hydroxy-2-oxo-4-ureido-2,5-dihydro-1H-imidazole-5-carboxylate + H(+) = (S)-allantoin + CO2 [RHEA:26301]
